A KEGG organism pathway
Organism: Thalassococcus sp. S3 (Prokaryotes > Bacteria > Alphaproteobacteria > Thalassococcus)
Projected from a reference pathway through KEGG orthologs, so not all of it need apply to this organism.

Reaction sequence 1:
1) D-Glucose 1-phosphate => dTDP-glucose. dTTP + D-Glucose 1-phosphate <=> Diphosphate + dTDP-glucose (R02328, EC 2.7.7.24). Catalysed by glucose-1-phosphate thymidylyltransferase: rfbA (CFI11_24040).
2) dTDP-glucose => dTDP-4-oxo-6-deoxy-D-glucose. dTDP-glucose <=> dTDP-4-oxo-6-deoxy-D-glucose + H2O (R06513, EC 4.2.1.46). Catalysed by dTDP-glucose 4,6-dehydratase: rfbB (CFI11_24030).
3) dTDP-4-oxo-6-deoxy-D-glucose <=> dTDP-4-dehydro-beta-L-rhamnose (R06514, EC 5.1.3.13). Catalysed by dTDP-4-dehydrorhamnose 3,5-epimerase: rfbC (CFI11_01050), rfbC (CFI11_24025).
4) dTDP-4-dehydro-beta-L-rhamnose => dTDP-L-rhamnose. dTDP-L-rhamnose + NADP+ <=> dTDP-4-dehydro-beta-L-rhamnose + NADPH + H+ (R02777, EC 1.1.1.133). Catalysed by dTDP-4-dehydrorhamnose reductase: rfbD (CFI11_24035).

Further reactions:
* D-Glucose 1-phosphate <=> D-Glucose 6-phosphate (R08639, EC 5.4.2.2). Catalysed by phosphomannomutase / phosphoglucomutase: CFI11_07000.
* 1D-myo-Inositol 3-phosphate => myo-Inositol. 1D-myo-Inositol 3-phosphate + H2O <=> myo-Inositol + Orthophosphate (R01187, EC 3.1.3.25). Catalysed by myo-inositol-1(or 4)-monophosphatase: CFI11_04840, CFI11_07915, CFI11_21710.
* D-Glucose => D-Glucose 6-phosphate. ATP + D-Glucose <=> ADP + D-Glucose 6-phosphate (R00299, EC 2.7.1.2). Catalysed by glucokinase: CFI11_01270.

The pathway described above: Streptomycin biosynthesis - Thalassococcus sp. S3
KEGG pathway thaa00521
Class: Metabolism > Biosynthesis of other secondary metabolites

Streptomycin is an aminocyclitol-aminoglycoside antibiotic produced by Streptomyces griseus. Streptomycin consists of aminocyclitol (streptidine), 6-deoxyhexose (streptose), and N-methyl-L-glucosamine moieties, which are formed by independent biosynthetic pathways. All of the moieties are derived from D-glucose. The streptidine moiety is synthesized via myo-inositol, which is then oxidized at C-1 and transaminated to give scyllo-inosamine. After phosphorylation, the compound is transamidinated by arginine. The same procedure is repeated at the C-3 position. The streptose moiety is made from D-glucose via a dTDP-glucose pathway. The exact biosynthetic route for the N-methyl-L-glucosamine moiety is unknown, though the biosynthetic gene cluster have been proposed.

Modules complete in this genome:
* dTDP-L-Rha biosynthesis, Glc-1P => dTDP-L-Rha (M00793)
